# Non-homologous end-joining - Qipengyuania spongiae
KEGG pathway qsp03450
Organism: Qipengyuania spongiae (Prokaryotes > Bacteria > Alphaproteobacteria > Qipengyuania)
Projected from a reference pathway through KEGG orthologs, so not all of it need apply to this organism.
Class: Genetic Information Processing > Replication and repair

## Genes
* L1F33_02030: Ku protein [K10979]
* ligD (L1F33_02020): DNA ligase D [K01971; EC 6.5.1.1]
